Phytohormone action > auxin > biosynthesis
Glycine max, MapMan bin assignment (PLAZA 5.0)

Identifier: 11.2.1
Parent bin: Phytohormone action > auxin
Child terms with annotated genes: Phytohormone action > auxin > biosynthesis > indole-3-pyruvic acid (IPyA) pathway (29); Phytohormone action > auxin > biosynthesis > indole-3-acetamide (IAM) pathway (2)

Phytohormone action > auxin > biosynthesis > indole-3-pyruvic acid (IPyA) pathway (29):
LOC100776106, LOC100777098, LOC100777958, LOC100778306, LOC100780917, LOC100783701, LOC100789347, LOC100791507, LOC100793803, LOC100796169, LOC100798190, LOC100798781, LOC100799546, LOC100801203, LOC100801447, LOC100803246, LOC100804746, LOC100805817, LOC100807013, LOC100807325, LOC100808651, LOC100813983, LOC100818280, LOC100818345, LOC100818396,
LOC100818522, LOC100819987, LOC102668138, YUC2A

Phytohormone action > auxin > biosynthesis > indole-3-acetamide (IAM) pathway (2):
- LOC100807674 (amidase 1)
- LOC100780821 (amidase 1)
